Fructose and mannose metabolism in Bdellovibrio bacteriovorus str Tiberius
Subsystem of AGORA2 Bdellovibrio bacteriovorus str Tiberius, a genome-scale metabolic model of Bdellovibrio bacteriovorus str Tiberius, version 2.01. It holds 5 reactions and 3 genes.

1. Mannose-1-Phosphate Guanylyltransferase (GDP), EC 2.7.7.22
   GDP + proton + D-Mannose 1-phosphate -> GDP-alpha-D-mannose(2-) + hydrogenphosphate  (cytosol)
   Genes: BDT_RS14440

2. Phosphomannomutase, EC 5.4.2.8
   D-Mannose 1-phosphate <-> D-Mannose 6-phosphate  (cytosol)
   Genes: BDT_RS00070

3. Mannose-6-Phosphate Isomerase, EC 5.3.1.8
   D-Mannose 6-phosphate <-> D-Fructose 6-phosphate  (cytosol)
   Genes: BDT_RS14440 or BDT_RS14345

4. D-Sorbitol Dehydrogenase (D-Fructose Producing), EC 1.1.1.14, 1.1.1.15
   Nicotinamide adenine dinucleotide + D-glucitol -> D-Fructose + proton + Nicotinamide adenine dinucleotide - reduced  (cytosol)

5. Hexokinase (D-Fructose:ATP), EC 2.7.1.1, 2.7.1.4
   ATP + D-Fructose -> ADP + D-Fructose 6-phosphate + proton  (cytosol)

Genes: BDT_RS14440, BDT_RS14345, BDT_RS00070